Protein biosynthesis > ribosome biogenesis > small ribosomal subunit (SSU) > SSU processome > pre-40S ribosomal subunit nuclear assembly > assembly factor (UTP2/NOP14)
Phyllostachys edulis, MapMan bin assignment (PLAZA 5.0)

Identifier: 17.1.3.2.1.6
Parent bin: Protein biosynthesis > ribosome biogenesis > small ribosomal subunit (SSU) > SSU processome > pre-40S ribosomal subunit nuclear assembly

Genes assigned to this bin (5):
PH02Gene09820, PH02Gene09821, PH02Gene33555, PH02Gene43987, PH02Gene50557
